MapMan bin: Amino acid metabolism > degradation > proline
Species: Brassica oleracea
Database: MapMan bin assignment (PLAZA 5.0)
Identifier: 4.2.3
Parent bin: Amino acid metabolism > degradation
Child terms with annotated genes: Amino acid metabolism > degradation > proline > proline dehydrogenase (4); Amino acid metabolism > degradation > proline > delta-1-pyrroline-5-carboxylate dehydrogenase (2)

Amino acid metabolism > degradation > proline > proline dehydrogenase (4):
BolC2t11668H, BolC4t26115H, BolC7t44386H, BolC9t53376H

Amino acid metabolism > degradation > proline > delta-1-pyrroline-5-carboxylate dehydrogenase (2):
- BolC2t12286H
- BolC3t18684H
